Trehalose biosynthesis in Hymenobacter sediminicola

Class: Glycan biosynthesis. Proteins placed by automatic annotation (unreviewed entries).

Member: alpha,alpha-trehalose-phosphate synthase (UDP-forming) (EC 2.4.1.15). Genes: H4317_08145 (A0A7G7WBK8)
  D-glucose 6-phosphate + UDP-alpha-D-glucose = alpha,alpha-trehalose 6-phosphate + UDP + H(+) [RHEA:18889]
